Riboflavin metabolism - Agrobacterium pusense CFBP5875
KEGG pathway rpus00740
Organism: Agrobacterium pusense CFBP5875 (Prokaryotes > Bacteria > Alphaproteobacteria > Agrobacterium)
The steps and any description are KEGG's general ones. This genome's genes are matched to them by orthology.
Class: Metabolism > Metabolism of cofactors and vitamins

Riboflavin biosynthesis, plants and bacteria, GTP => riboflavin/FMN/FAD (module M00125, partly present):
1. GTP => 2,5-Diamino-6-(5-phospho-D-ribosylamino)pyrimidin-4(3H)-one. GTP + 4 H2O <=> Formate + 2,5-Diamino-6-(5-phospho-D-ribosylamino)pyrimidin-4(3H)-one + 2 Orthophosphate (R00425, EC 3.5.4.25). Catalysed by 3,4-dihydroxy 2-butanone 4-phosphate synthase / GTP cyclohydrolase II: ribB (CFBP5875_02290).
2. 2,5-Diamino-6-(5-phospho-D-ribosylamino)pyrimidin-4(3H)-one => 5-Amino-6-(5'-phosphoribosylamino)uracil. 2,5-Diamino-6-(5-phospho-D-ribosylamino)pyrimidin-4(3H)-one + H2O <=> 5-Amino-6-(5'-phosphoribosylamino)uracil + Ammonia (R03459, EC 3.5.4.26). Catalysed by diaminohydroxyphosphoribosylaminopyrimidine deaminase / 5-amino-6-(5-phosphoribosylamino)uracil reductase: ribD (CFBP5875_04810).
3. 5-Amino-6-(5'-phosphoribosylamino)uracil => 5-Amino-6-(5'-phospho-D-ribitylamino)uracil. 5-Amino-6-(5'-phospho-D-ribitylamino)uracil + NADP+ <=> 5-Amino-6-(5'-phosphoribosylamino)uracil + NADPH + H+ (R03458, EC 1.1.1.193). Catalysed by diaminohydroxyphosphoribosylaminopyrimidine deaminase / 5-amino-6-(5-phosphoribosylamino)uracil reductase: ribD.
4. 5-Amino-6-(5'-phospho-D-ribitylamino)uracil => 5-Amino-6-(1-D-ribitylamino)uracil. Reaction R07280. No gene is listed for this step.
5. New starting compound: D-Ribulose 5-phosphate => L-3,4-Dihydroxybutan-2-one 4-phosphate. D-Ribulose 5-phosphate <=> L-3,4-Dihydroxybutan-2-one 4-phosphate + Formate (R07281, EC 4.1.99.12). Catalysed by 3,4-dihydroxy 2-butanone 4-phosphate synthase / GTP cyclohydrolase II: ribB.
6. 5-Amino-6-(1-D-ribitylamino)uracil + L-3,4-Dihydroxybutan-2-one 4-phosphate => 6,7-Dimethyl-8-(D-ribityl)lumazine. 5-Amino-6-(1-D-ribitylamino)uracil + L-3,4-Dihydroxybutan-2-one 4-phosphate <=> 6,7-Dimethyl-8-(D-ribityl)lumazine + 2 H2O + Orthophosphate (R04457, EC 2.5.1.78). Catalysed by 6,7-dimethyl-8-ribityllumazine synthase: CFBP5875_04825.
7. 6,7-Dimethyl-8-(D-ribityl)lumazine => Riboflavin. 2 6,7-Dimethyl-8-(D-ribityl)lumazine <=> Riboflavin + 5-Amino-6-(1-D-ribitylamino)uracil (R00066, EC 2.5.1.9). Catalysed by riboflavin synthase: CFBP5875_04815.
8. Riboflavin => FMN. ATP + Riboflavin <=> ADP + FMN (R00549, EC 2.7.1.26). Catalysed by riboflavin kinase / FMN adenylyltransferase: CFBP5875_01955.
9. FMN => FAD. ATP + FMN <=> Diphosphate + FAD (R00161, EC 2.7.7.2). Catalysed by riboflavin kinase / FMN adenylyltransferase: CFBP5875_01955.

Further reactions:
  FMN => Reduced FMN. Reduced FMN + NAD+ <=> FMN + NADH + H+ (R05705, EC 1.5.1.42). Catalysed by sulfoquinovose monooxygenase component: CFBP5875_21650.
  Reduced FMN => Dimethylbenzimidazole. Reduced FMN + Oxygen <=> Dimethylbenzimidazole + D-Erythrose 4-phosphate + H2O (R09083, EC 1.13.11.79). Catalysed by 5,6-dimethylbenzimidazole synthase: bluB (CFBP5875_06860).
  FMN => Reduced FMN. Reduced FMN + NADP+ <=> FMN + NADPH + H+ (R05706, EC 1.5.1.38). Catalysed by FMN reductase: CFBP5875_15770.
  Prenol => Dimethylallyl phosphate. Prenol + ATP <=> Dimethylallyl phosphate + ADP (R12897, EC 2.7.1.-). Catalysed by hydroxyethylthiazole kinase: CFBP5875_21595.
